Organism: Zea mays CML247
Source: MaizeGDB_E2P2_CML247 E2P2 pathway table (computationally predicted pathway/genome database)

Reactions in order:
1. a CDP-diacylglycerol + myo-inositol => a 1-phosphatidyl-1D-myo-inositol + CMP + H+ (EC 2.7.8.11)
   enzyme: CDP-diacylglycerol--inositol 3-phosphatidyltransferase, encoded by Zm00023ab282780, Zm00023ab400670
2. a 1-phosphatidyl-1D-myo-inositol + ATP => a 1-phosphatidyl-1D-myo-inositol 4-phosphate + ADP + H+ (EC 2.7.1.67)
   enzyme: 1-phosphatidylinositol 4-kinase, encoded by Zm00023ab028120, Zm00023ab028130, Zm00023ab030060, Zm00023ab104620, Zm00023ab132040, Zm00023ab173030, Zm00023ab185020, Zm00023ab185030, Zm00023ab222380, Zm00023ab240920, Zm00023ab240930, Zm00023ab286720, Zm00023ab289490, Zm00023ab325660, Zm00023ab342670, Zm00023ab355380, Zm00023ab361950, Zm00023ab391680, Zm00023ab393330, Zm00023ab396290, Zm00023ab396300, Zm00023ab446110, Zm00023ab446760
3. a 1-phosphatidyl-1D-myo-inositol 4-phosphate + ATP => a 1-phosphatidyl-1D-myo-inositol 4,5-bisphosphate + ADP + H+ (EC 2.7.1.68)
   enzyme: 1-phosphatidylinositol-4-phosphate 5-kinase, encoded by Zm00023ab012530, Zm00023ab018200, Zm00023ab018210, Zm00023ab024680, Zm00023ab039230, Zm00023ab046150, Zm00023ab056120, Zm00023ab056310, Zm00023ab096200, Zm00023ab103550, Zm00023ab113900, Zm00023ab129440, Zm00023ab181400, Zm00023ab222660, Zm00023ab226920, Zm00023ab235560, Zm00023ab324580, Zm00023ab330160, Zm00023ab339280, Zm00023ab401500, Zm00023ab405100
4. a 1-phosphatidyl-1D-myo-inositol 5-phosphate + ATP => a 1-phosphatidyl-1D-myo-inositol 4,5-bisphosphate + ADP + H+ (EC 2.7.1.149)
   no enzyme is linked to this step in the database
5. a 1-phosphatidyl-1D-myo-inositol 4,5-bisphosphate + H2O => a 1,2-diacyl-sn-glycerol + D-myo-inositol (1,4,5)-trisphosphate + H+ (EC 3.1.4.11)
   enzyme: phosphoinositide phospholipase C, encoded by Zm00023ab014370, Zm00023ab115070, Zm00023ab235510, Zm00023ab235530, Zm00023ab404940
   follows step 3

Genes (51): Zm00023ab282780, Zm00023ab400670, Zm00023ab028120, Zm00023ab028130, Zm00023ab030060, Zm00023ab104620, Zm00023ab132040, Zm00023ab173030, Zm00023ab185020, Zm00023ab185030, Zm00023ab222380, Zm00023ab240920, Zm00023ab240930, Zm00023ab286720, Zm00023ab289490, Zm00023ab325660, Zm00023ab342670, Zm00023ab355380, Zm00023ab361950, Zm00023ab391680, Zm00023ab393330, Zm00023ab396290, Zm00023ab396300, Zm00023ab446110, Zm00023ab446760, Zm00023ab012530, Zm00023ab018200, Zm00023ab018210, Zm00023ab024680, Zm00023ab039230, Zm00023ab046150, Zm00023ab056120, Zm00023ab056310, Zm00023ab096200, Zm00023ab103550, Zm00023ab113900, Zm00023ab129440, Zm00023ab181400, Zm00023ab222660, Zm00023ab226920, Zm00023ab235560, Zm00023ab324580, Zm00023ab330160, Zm00023ab339280, Zm00023ab401500, Zm00023ab405100, Zm00023ab014370, Zm00023ab115070, Zm00023ab235510, Zm00023ab235530, Zm00023ab404940

The pathway described above is: D-myo-inositol (1,4,5)-trisphosphate biosynthesis

Identifier: PWY-6351
Synonyms: IP3 biosynthesis
Pathway class: Cyclitol Biosynthesis
Linked pathways: D-myo-inositol (1,4,5)-trisphosphate -> D-myo-inositol (1,3,4)-trisphosphate biosynthesis; myo-inositol -> myo-inositol biosynthesis
Evidence in the reference record: computational

Summary (from the reference record of this pathway):
General Background myo-Inositol-containing phospholipids play an important role in the control of cellular functions within eukaryotic cells, being part of the intracellular signal transductions pathways from various regulators, including hormones, neurotransmitters, growth factors, and serum [PMID 164246]. When these regulators interact with their receptors in cell membranes, they induce the hydrolysis of certain phosphoinositides to produce second messenger molecules. A particularly important reaction is the cleavage of 1-phosphatidyl-1D-myo-inositol 4,5-bisphosphate, which produces two important secondary messaengers. One of the cleavage products, D-myo-inositol (1,4,5)-trisphosphate, mobilizes Ca2+ ions from intracellular vesicular stores [PMID 6605482, 6146314] while the other product, 1,2-diacyl-sn-glycerol, activates protein kinase C [PMID 438153, 6232463], resulting in a variety of biochemical and pharmacological responses. The second messengers derived from inositol phospholipids are crucial for initiation of cellular activation, proliferation, differentiation and apoptosis. Variability in the sensitivity of individual receptors to D-myo-inositol (1,4,5)-trisphosphate is a key factor that determines whether transient fluxes of Ca2+ release are destined to remain a localized phenomenon, or instead are recruited to produce calcium waves that sweep across the cell. About This Pathway Phosphatidylinositol is synthesized from CDP-diacylglycerol and myo-inositol by phosphatidylinositol synthase. This compound can be phosphorylated by several kinases. In this pathway, it is converted by phosphatidylinositol 4-kinase enzymes to phosphatidylinositol 4-phosphate, which is phosphorylated again by phosphatidylinositol-4-phosphate 5-kinases to form phosphatidylinositol 4,5-bisphosphate. Even though it has been shown that phosphatidylinositol 4,5-bisphosphate is also synthesized from phosphatidylinositol 5-phosphate [PMID 9367159], it is generally accepted that the majority of the phosphatidylinositol 4,5-bisphosphate in mammalian cells comes from phosphatidylinositol 4-phosphate phosphorylation [PMID 12897244]. The last step in this pathway, which is the most important, is catalyzed by phospholipase C enzymes. These enzymes, acting in response to receptor activation, cleave phosphatidylinositol-4,5-bisphosphate to 1,2-diacylglycerol (DAG) and D-myo-inositol (1,4,5)-trisphosphate (IP3). This signal transduction pathway is common to all eukaryotes, and these enzymes are found from yeast to mammals [PMID 4301226]. However, while yeast only have one or two isoform for each enzyme, mammals have very many isoforms (not all of which are presented here) that are expressed in different tissues and under different circumstances. The presence of so many isoforms enables the transducton of multiple signals without interference in complex networks of signaling cascades that are not yet well understood [PMID 18341203]. For example, humans have at least four isoforms of phosphatidylinositol 4-kinase, four isoforms of phosphatidylinositol-4-phosphate 5-kinase, and eleven isoforms of phospholipase C enzymes that belong to at least six distinct classes [PMID 11395409, 12117804, 17895620].
